Glutamate metabolism in Solobacterium moorei DSM 22971
Subsystem of AGORA2 Solobacterium moorei DSM 22971, a genome-scale metabolic model of Solobacterium moorei DSM 22971, version 2.01. It holds 5 reactions and 3 genes.

1. glutamate racemase, EC 5.1.1.3
   D-Glutamate <=> L-glutamate  (cytosol)

2. Glutamine Synthetase, EC 6.3.1.2
   ATP + L-glutamate + Ammonium => ADP + L-glutamine + H+ + phosphate  (cytosol)
   Genes: g.207281.CDS.1790

3. glutaminase, EC 1.4.1.13, 1.4.7.1, 3.5.1.2, 3.5.1.38, 4.3.3.6, 6.3.4.2, 6.3.5.2, 6.3.5.4, 6.3.5.5
   L-glutamine + H2O => L-glutamate + Ammonium  (cytosol)
   Genes: g.207281.CDS.1798

4. L-Glutamate:NADP+ oxidoreductase (transaminating), EC 1.4.1.13
   2 L-glutamate + NADP+ <=> 2-Oxoglutarate + L-glutamine + H+ + NADPH  (cytosol)
   Genes: unknown gene and g.207281.CDS.879

5. 1-pyrroline-5-carboxylate dehydrogenase, EC 1.5.1.12
   1-Pyrroline-5-carboxylate + 2 H2O + NAD+ => L-glutamate + H+ + NADH  (cytosol)

Genes: g.207281.CDS.1790, g.207281.CDS.1798, g.207281.CDS.879